Pathway: Quorum sensing - Candidatus Nitrosocaldus cavascurensis
KEGG pathway ncv02024
Organism: Candidatus Nitrosocaldus cavascurensis (Prokaryotes > Archaea > Nitrososphaerota > Nitrosocaldus)
The steps and any description are KEGG's general ones. This genome's genes are matched to them by orthology.
Class: Cellular Processes > Cellular community - prokaryotes

Genes
  trpE (NCAV_0765): anthranilate synthase component I [K01657; EC 4.1.3.27]
  NCAV_0764: anthranilate synthase component II [K01658; EC 4.1.3.27]
  oppD (NCAV_1228): peptide/nickel transport system ATP-binding protein [K02031]
  appF (NCAV_1227): Oligopeptide transport ATP-binding protein AppF [K02032]
  NCAV_0776: peptide/nickel transport system substrate-binding protein [K02035]
  secY (NCAV_0241): preprotein translocase subunit SecY [K03076]
  srp (NCAV_1331): signal recognition particle subunit SRP54 [K03106; EC 3.6.5.4]
  NCAV_1563: fused signal recognition particle receptor [K03110]
  lsrF (NCAV_1110): 3-hydroxy-5-phosphonooxypentane-2,4-dione thiolase [K08321; EC 2.3.1.245]
  NCAV_1630: glycosyltransferase XagB [K20327]
